EMBL GEMs Mitsuaria chitosanitabida NBRC 102408: Nucleotides
Organism: Mitsuaria chitosanitabida NBRC 102408
3 reactions and 3 genes.
The model file names no subsystems; reactions are grouped by the subsystem or pathway that their identifiers have in BiGG, VMH, KEGG or MetaCyc, so a group may be only a fragment of its pathway.

1. Adenylate kinase
   CMP + CTP ⇌ 2 CDP  (cytosol)
   Genes: WP_067062931.1

2. Adenylate kinase
   CTP + DCMP ⇌ CDP + DCDP  (cytosol)
   Genes: WP_067062931.1

3. Sulfate adenylyltransferase, EC 2.7.7.4
   ATP + H+ + Sulfate → Adenosine 5'-phosphosulfate + Diphosphate  (cytosol)
   Genes: WP_067062030.1 and WP_067062033.1

Genes: WP_067062931.1, WP_067062030.1, WP_067062033.1